Organism: Triticum aestivum
Source: MapMan bin assignment (PLAZA 5.0)

Genes assigned to this bin (8):
LOC123078511, LOC123070057, LOC123079154, LOC123064428, TraesCS3B03G0824100, TraesCS1B03G1006300, LOC123058560, LOC123061411

MapMan bin: Cellular respiration > oxidative phosphorylation > ATP synthase complex > membrane MF0 subcomplex > subunit g
Identifier: 2.4.6.1.5
Parent bin: Cellular respiration > oxidative phosphorylation > ATP synthase complex > membrane MF0 subcomplex
